ANGPTL1
Organism: Canis lupus familiaris

Receptors in cell-cell communication lists:
- LAIR1: listed by ConnectomeDB2025; inferred from the human pair; PMID 22660330
- TEK: listed by ConnectomeDB2025; inferred from the human pair; PMID 10051567